Glycolysis / Gluconeogenesis in Helicobacter labetoulli
Subsystem of 2315333.3 (emmamglass/ProbioticsAndWomensHealth), a genome-scale metabolic model of Helicobacter labetoulli. It holds 15 reactions and 23 genes.
The model file names no subsystems; reactions are grouped by the subsystem or pathway that their identifiers have in BiGG, VMH, KEGG or MetaCyc, so a group may be only a fragment of its pathway.
Gene identifiers with a prefix, such as hcp:HCN_0381, appear to be sequence matches in KEGG and can belong to other species.

reaction | equation | compartment | EC | gene rule | PMID
pyruvate synthase | CoA + Pyruvate + 2 Oxidizedferredoxin <-> CO2 + Acetyl-CoA + H+ + 2 Reducedferredoxin | cytosol | 1.2.7.-, 1.2.7.1 | hcp:HCN_0381 or hcp:HCN_1587 or hcp:HCN_0379 or mok:Metok_0942 or hcp:HCN_0380 or hcp:HCN_1586 or hcp:HCN_0378 | -
Phosphoglucomutase | Glucose-1-phosphate <-> D-glucose-6-phosphate | cytosol | 5.4.2.2, 5.4.2.5 | scou:SCORR_v1c07590 or hcb:HCBAA847_0326 | -
Glucose-6-Phosphate Isomerase | D-glucose-6-phosphate <-> beta-D-Glucose 6-phosphate | cytosol | 5.1.3.15, 5.3.1.9 | hcp:HCN_1501 | -
Glucose-6-Phosphate Isomerase | beta-D-Glucose 6-phosphate <-> D-fructose-6-phosphate | cytosol | 5.3.1.9 | hcp:HCN_1501 | -
RXN-6182 | 6-O-phosphonato-alpha-D-glucopyranose <-> 6-O-phosphonato-beta-D-fructofuranose | cytosol | 5.3.1.9 | hcp:HCN_1501 | -
D-fructose 1,6-diphosphatase | 1,6-di-O-phosphonato-beta-D-fructofuranose + H2O <-> Phosphate + 6-O-phosphonato-beta-D-fructofuranose | cytosol | 3.1.3.11 | hcp:HCN_0423 | -
3-PGK | ATP + 3-Phosphoglycerate <-> ADP + 1,3-Bisphospho-D-glycerate | cytosol | 2.7.2.3 | hcp:HCN_0529 | -
3-phosphoglyceraldehyde dehydrogenase | NAD + Phosphate + Glyceraldehyde3-phosphate <-> NADH + 1,3-Bisphospho-D-glycerate + H+ | cytosol | 1.2.1.12, 1.2.1.59 | hcp:HCN_0004 or hbl:XJ32_05895 | -
ALCOHOL-DEHYDROG-RXN | Ethanol + NAD <-> NADH + H+ + Acetaldehyde | cytosol | 1.1.1.1, 1.1.1.71 | xyl:ET495_11770 | -
Enzyme N6-(Dihydrolipoyl)Lysine:Nad+ Oxidoreductase; Dihydrolipoyl Dehydrogenase | Dihydrolipoamide-E + NAD <-> Enzyme N6-(lipoyl)lysine + NADH + H+ | cytosol | 1.8.1.4 | tbz:BK011_09840 | -
pyruvate dehydrogenase E1 component alpha subunit | Pyruvate + TPP + H+ -> CO2 + 2-Hydroxyethyl-ThPP | cytosol | 1.2.4.1, 2.2.1.6, 4.1.1.1 | hcb:HCBAA847_1964 or hcp:HCN_1726 or rhn:AMJ98_CH00242 | -
2-Phospho-D-glycerate 2,3-phosphomutase | 3-Phosphoglycerate <-> 2-Phospho-D-glycerate | cytosol | 5.4.2.1, 5.4.2.11, 5.4.2.12 | hcp:HCN_0038 | -
14-3-2-protein | 2-Phospho-D-glycerate <-> H2O + Phosphoenolpyruvate | cytosol | 4.2.1.11 | hcp:HCN_0254 | -
1,6-Diphosphofructose aldolase | 1,6-di-O-phosphonato-beta-D-fructofuranose <-> Glycerone-phosphate + Glyceraldehyde3-phosphate | cytosol | 4.1.2.13 | hcp:HCN_1226 | -
Triosephosphate Isomerase | Glyceraldehyde3-phosphate <-> Glycerone-phosphate | cytosol | 5.3.1.1 | hcp:HCN_1901 | -

Genes: hcp:HCN_0004, hbl:XJ32_05895, hcp:HCN_0381, hcp:HCN_1587, hcp:HCN_0379, mok:Metok_0942, hcp:HCN_0380, hcp:HCN_1586, hcp:HCN_0378, scou:SCORR_v1c07590, hcb:HCBAA847_0326, hcp:HCN_1501, hcp:HCN_0529, hcp:HCN_0254, hcp:HCN_1901, xyl:ET495_11770, tbz:BK011_09840, hcb:HCBAA847_1964, hcp:HCN_1726, rhn:AMJ98_CH00242, hcp:HCN_0423, hcp:HCN_0038, hcp:HCN_1226